A KEGG organism pathway
Organism: Pseudoalteromonas piratica (Prokaryotes > Bacteria > other Gammaproteobacteria > Pseudoalteromonas)
The steps and any description are KEGG's general ones. This genome's genes are matched to them by orthology.

Reactions
- Succinate + Quinone => Fumarate + Hydroquinone. Quinone + Succinate <=> Hydroquinone + Fumarate (R02164, EC 1.3.5.1). Catalysed by succinate dehydrogenase flavoprotein subunit: sdhA (OM33_10955); succinate dehydrogenase iron-sulfur subunit: sdhB (OM33_10950); succinate dehydrogenase cytochrome b subunit: sdhC (OM33_10965); succinate dehydrogenase membrane anchor subunit: sdhD (OM33_10960).

Other genes on the map
- OM33_17290: pyridine nucleotide-disulfide oxidoreductase [K03885; EC 1.6.5.9]
- OM33_01890: ubiquinol-cytochrome C reductase [K00411; EC 7.1.1.8]
- OM33_01885: cytochrome B [K00412]
- OM33_01880: cytochrome C [K00413]
- OM33_02335: protoheme IX farnesyltransferase [K02257; EC 2.5.1.141]
- OM33_02355: MFS transporter [K02276; EC 7.1.1.9]
- OM33_02365: cytochrome oxidase subunit I [K02274; EC 7.1.1.9]
- OM33_02370: cytochrome B559 subunit alpha [K02275; EC 7.1.1.9]
- OM33_02360: cytochrome C oxidase assembly protein [K02258]
- OM33_02340: cytochrome B561 [K02259; EC 1.17.99.9]
- OM33_10230: cbb3-type cytochrome c oxidase subunit I [K00404; EC 7.1.1.9]
- OM33_10225: peptidase S41 [K00405]
- OM33_10220: cytochrome oxidase [K00407]
- OM33_10215: cytochrome Cbb3 [K00406]
- OM33_18025: cytochrome D ubiquinol oxidase subunit I [K00425; EC 7.1.1.7]
- OM33_18020: cytochrome BD ubiquinol oxidase subunit II [K00426; EC 7.1.1.7]
- OM33_03135: ATP F0F1 synthase subunit alpha [K02111; EC 7.1.2.2, 7.2.2.1]
- OM33_03125: ATP synthase F0F1 subunit beta [K02112; EC 7.1.2.2, 7.2.2.1]
- OM33_03130: ATP F0F1 synthase subunit gamma [K02115]
- OM33_03140: ATP F0F1 synthase subunit delta [K02113]
- atpC (OM33_03120): ATP synthase F0F1 subunit epsilon [K02114]
- OM33_03155: ATP synthase F0F1 subunit A [K02108]
- OM33_03145: ATP F0F1 synthase subunit B [K02109]
- OM33_03150: ATP synthase subunit C [K02110]
- OM33_00790: inorganic pyrophosphatase [K15986; EC 3.6.1.1]

The pathway described above: Oxidative phosphorylation - Pseudoalteromonas piratica
KEGG pathway pseo00190
Class: Metabolism > Energy metabolism

Modules complete in this genome
- Cytochrome c oxidase, cbb3-type (M00156)
- Succinate dehydrogenase, prokaryotes (M00149)
- Cytochrome bc1 complex respiratory unit (M00151)
- Cytochrome c oxidase, prokaryotes (M00155)
- F-type ATPase, prokaryotes and chloroplasts (M00157)
